Organism: Beta vulgaris
Source: MapMan bin assignment (PLAZA 5.0)

Genes assigned to this bin (1):
- EL10Ac2g03124

MapMan bin: Protein biosynthesis > ribosome biogenesis > small ribosomal subunit (SSU) > SSU processome > pre-40S ribosomal subunit nuclear assembly > UtpA module > assembly factor (SWA1)
Identifier: 17.1.3.2.1.2.3
Parent bin: Protein biosynthesis > ribosome biogenesis > small ribosomal subunit (SSU) > SSU processome > pre-40S ribosomal subunit nuclear assembly > UtpA module
